MapMan bin: Chromatin organisation > post-translational histone modification > histone acetylation > NuA4 histone acetyltransferase complex > assembly platform > assembly platform component TRA1
Species: Triticum dicoccoides
Database: MapMan bin assignment (PLAZA 5.0)
Identifier: 12.3.1.1.2.2
Parent bin: Chromatin organisation > post-translational histone modification > histone acetylation > NuA4 histone acetyltransferase complex > assembly platform

Genes assigned to this bin (2):
- LOC119353573 (transcription-associated protein 1-like)
- TRIDC2BG021380
